Ligand: cxcl12
Organism: Xenopus tropicalis
Protein name: Stromal cell-derived factor 1

Receptors in cell-cell communication lists:
1. ackr3: listed by ConnectomeDB2025; inferred from the human pair; PMID 16107333, 16940167, 20956518
2. cd4: listed by ConnectomeDB2025; inferred from the human pair; PMID 10600606
3. cxcr3: listed by ConnectomeDB2025; inferred from the human pair; PMID 9660793
4. cxcr4 (C-X-C chemokine receptor type 4): listed by ConnectomeDB2025; inferred from the human pair; PMID 10233851, 12714578, 22370717, 23469143, 8752280, 8752281, 9551924, 9712844
5. gpr17: listed by ConnectomeDB2025; inferred from the human pair; PMID 26971834
6. gpr182: listed by ConnectomeDB2025; inferred from the human pair; PMID 33875597
7. itga4: listed by ConnectomeDB2025; inferred from the human pair; PMID 29301984
8. itga5: listed by ConnectomeDB2025; inferred from the human pair; PMID 29301984
9. itgav: listed by ConnectomeDB2025; inferred from the human pair; PMID 29301984
10. itgb1: listed by ConnectomeDB2025; inferred from the human pair; PMID 29301984
11. itgb3: listed by ConnectomeDB2025; inferred from the human pair; PMID 29301984